A KEGG organism pathway
Organism: Sideroxydans sp. CL21 (Prokaryotes > Bacteria > Pseudomonadota > Betaproteobacteria)
Projected from a reference pathway through KEGG orthologs, so not all of it need apply to this organism.

Reactions
  2,5-Diamino-6-(5-phospho-D-ribosylamino)pyrimidin-4(3H)-one => 5-Amino-6-(5'-phosphoribosylamino)uracil. 2,5-Diamino-6-(5-phospho-D-ribosylamino)pyrimidin-4(3H)-one + H2O <=> 5-Amino-6-(5'-phosphoribosylamino)uracil + Ammonia (R03459, EC 3.5.4.26). Catalysed by diaminohydroxyphosphoribosylaminopyrimidine deaminase / 5-amino-6-(5-phosphoribosylamino)uracil reductase: source:FIG (SIDCL21_2988).
  5-Amino-6-(5'-phosphoribosylamino)uracil => 5-Amino-6-(5'-phospho-D-ribitylamino)uracil. 5-Amino-6-(5'-phospho-D-ribitylamino)uracil + NADP+ <=> 5-Amino-6-(5'-phosphoribosylamino)uracil + NADPH + H+ (R03458, EC 1.1.1.193). Catalysed by diaminohydroxyphosphoribosylaminopyrimidine deaminase / 5-amino-6-(5-phosphoribosylamino)uracil reductase: source:FIG.
  5-Amino-6-(1-D-ribitylamino)uracil + L-3,4-Dihydroxybutan-2-one 4-phosphate => 6,7-Dimethyl-8-(D-ribityl)lumazine. 5-Amino-6-(1-D-ribitylamino)uracil + L-3,4-Dihydroxybutan-2-one 4-phosphate <=> 6,7-Dimethyl-8-(D-ribityl)lumazine + 2 H2O + Orthophosphate (R04457, EC 2.5.1.78). Catalysed by 6,7-dimethyl-8-ribityllumazine synthase: source:FIG (SIDCL21_2983).
  Riboflavin => FMN. ATP + Riboflavin <=> ADP + FMN (R00549, EC 2.7.1.26). Catalysed by riboflavin kinase / FMN adenylyltransferase: source:FIG (SIDCL21_2260).
  FMN => FAD. ATP + FMN <=> Diphosphate + FAD (R00161, EC 2.7.7.2). Catalysed by riboflavin kinase / FMN adenylyltransferase: source:FIG.
  Dimethylallyl diphosphate => Dimethylallyl phosphate. Dimethylallyl diphosphate + H2O <=> Dimethylallyl phosphate + Orthophosphate (R12896, EC 3.6.1.-). Catalysed by ADP-ribose diphosphatase: source:FIG (SIDCL21_2387).

This pathway is Riboflavin metabolism - Sideroxydans sp. CL21.
KEGG pathway side00740
Class: Metabolism > Metabolism of cofactors and vitamins
